Biosynthesis of various other secondary metabolites - Amycolatopsis roodepoortensis
KEGG pathway aroo00997
Organism: Amycolatopsis roodepoortensis (Prokaryotes > Bacteria > Actinomycetota > Amycolatopsis)
Derived from the reference map by orthology, which does not show that the pathway is active here.
Class: Metabolism > Biosynthesis of other secondary metabolites

## Grixazone biosynthesis, aspartate 4-semialdehyde => grixazone B (module M00905, partly present)
Step 1: L-Aspartate 4-semialdehyde => 2-Amino-4,5-dihydroxy-6-oxo-7-(phosphooxy)heptanoate. 2-Amino-4,5-dihydroxy-6-oxo-7-(phosphooxy)heptanoate <=> Glycerone phosphate + L-Aspartate 4-semialdehyde (R10673, EC 4.1.2.56). Catalysed by 2-amino-4,5-dihydroxy-6-oxo-7-(phosphooxy)heptanoate synthase: NQK81_43515.
Step 2: 2-Amino-4,5-dihydroxy-6-oxo-7-(phosphooxy)heptanoate => 3-Amino-4-hydroxybenzoate. 2-Amino-4,5-dihydroxy-6-oxo-7-(phosphooxy)heptanoate <=> 3-Amino-4-hydroxybenzoate + Orthophosphate + 2 H2O (R10469, EC 4.1.99.20). Catalysed by 3-amino-4-hydroxybenzoic acid synthase: NQK81_43520.
Step 3: 3-Amino-4-hydroxybenzoate => Grixazone B. Reaction R10720. No gene is listed for this step.

## Further reactions
* Dimethylallyl diphosphate + Isopentenyl diphosphate <=> Diphosphate + Geranyl diphosphate (R01658, EC 2.5.1.1). Catalysed by geranylgeranyl diphosphate synthase, type I: NQK81_06110, NQK81_10785, NQK81_14940.
* Geranyl diphosphate + Isopentenyl diphosphate <=> Diphosphate + trans,trans-Farnesyl diphosphate (R02003, EC 2.5.1.10). Catalysed by geranylgeranyl diphosphate synthase, type I: NQK81_06110, NQK81_10785, NQK81_14940.
* trans,trans-Farnesyl diphosphate + Isopentenyl diphosphate <=> Diphosphate + Geranylgeranyl diphosphate (R02061, EC 2.5.1.29). Catalysed by geranylgeranyl diphosphate synthase, type I: NQK81_06110, NQK81_10785, NQK81_14940.
